L-arginine biosynthesis in Schleiferilactobacillus shenzhenensis LY-73

Class: Amino-acid biosynthesis. Proteins placed by automatic annotation (unreviewed entries).

Sub-pathway: carbamoyl phosphate from bicarbonate
Step 1 of 1: carbamoyl-phosphate synthase (glutamine-hydrolyzing) (EC 6.3.5.5). Genes: carA (L248_1592, U4TL77)
  hydrogencarbonate + L-glutamine + 2 ATP + H2O = carbamoyl phosphate + L-glutamate + 2 ADP + phosphate + 2 H(+) [RHEA:18633]
  L-glutamine + H2O = L-glutamate + NH4(+) [RHEA:15889]
Step 1 of 1: carbamoyl-phosphate synthase (glutamine-hydrolyzing) (EC 6.3.5.5); carbamoyl-phosphate synthase (ammonia) (EC 6.3.4.16). Genes: carB (L248_1593, U4TH73)
  hydrogencarbonate + L-glutamine + 2 ATP + H2O = carbamoyl phosphate + L-glutamate + 2 ADP + phosphate + 2 H(+) [RHEA:18633]
  hydrogencarbonate + NH4(+) + 2 ATP = carbamoyl phosphate + 2 ADP + phosphate + 2 H(+) [RHEA:18029]

Not placed at a step:
Other members. Genes: argR (L248_2639, U4TL25), argR (L248_0020, U4TN98)
